Target: Ralbp1
Organism: Rattus norvegicus (translated from human by orthology)
Evidence: text mining, prediction, high-throughput screens or automatic expansion of pathway diagrams; not curated as such by hand
Identifier: A0A9K3Y7X7

Text-mined or predicted regulation:
1. A0A8I5ZY95 induces transcription of Ralbp1 [ExTRI; PMID 23419874]
2. Transcription factors without a cited paper, each regulates transcription of Ralbp1: A0A8I5ZMQ8 [ARACNe-GTEx, PAZAR, DoRothEA confidence D]; A6KIC0, Tgif2 [ReMap, DoRothEA confidence D]; E2f4, Egr1, Esr1, Ets1, Foxa1, Gata2, Gata3, Hnf4a, Tal1, Tfap2c, Zfp263 [PAZAR, DoRothEA confidence D]; Nfkb1 [ARACNe-GTEx, RegNetwork, TRED, DoRothEA confidence D]; Six5 [ENCODE-proximal]